L-arginine biosynthesis in Natronorubrum sulfidifaciens JCM 14089

Class: Amino-acid biosynthesis. Proteins placed by automatic annotation (unreviewed entries).

Sub-pathway: carbamoyl phosphate from bicarbonate
Step 1 of 1: carbamoyl-phosphate synthase (glutamine-hydrolyzing) (EC 6.3.5.5). Genes: carA (C495_10299, L9W498)
  hydrogencarbonate + L-glutamine + 2 ATP + H2O = carbamoyl phosphate + L-glutamate + 2 ADP + phosphate + 2 H(+) [RHEA:18633]
  L-glutamine + H2O = L-glutamate + NH4(+) [RHEA:15889]
Step 1 of 1: carbamoyl-phosphate synthase (glutamine-hydrolyzing) (EC 6.3.5.5); carbamoyl-phosphate synthase (ammonia) (EC 6.3.4.16). Genes: carB (C495_09560, L9W6S9)
  hydrogencarbonate + L-glutamine + 2 ATP + H2O = carbamoyl phosphate + L-glutamate + 2 ADP + phosphate + 2 H(+) [RHEA:18633]
  hydrogencarbonate + NH4(+) + 2 ATP = carbamoyl phosphate + 2 ADP + phosphate + 2 H(+) [RHEA:18029]

Sub-pathway: L-arginine from L-ornithine and carbamoyl phosphate
Step 2 of 3: argininosuccinate synthase (EC 6.3.4.5). Genes: argG (C495_06268, L9WB15)
  L-citrulline + L-aspartate + ATP = 2-(N(omega)-L-arginino)succinate + AMP + diphosphate + H(+) [RHEA:10932]
Step 3 of 3: argininosuccinate lyase (EC 4.3.2.1). Genes: argH (C495_06263, L9WB43)
  2-(N(omega)-L-arginino)succinate = fumarate + L-arginine [RHEA:24020]

Not placed at a step:
Member: [amino-group carrier protein]-L-2-aminoadipate 6-kinase (EC 2.7.2.17); [amino-group carrier protein]-L-glutamate 6-kinase (EC 2.7.2.19). Genes: lysZ (C495_06243, L9WB11)
  [amino-group carrier protein]-C-terminal-N-(1,4-dicarboxybutan-1-yl)-L-glutamine + ATP = [amino-group carrier protein]-C-terminal-N-(1-carboxy-5-phosphooxy-5-oxopentan-1-yl)-L-glutamine + ADP [RHEA:41944]
  [amino-group carrier protein]-C-terminal-gamma-(L-glutamyl)-L-glutamate + ATP = [amino-group carrier protein]-C-terminal-gamma-(5-phospho-L-glutamyl)-L-glutamate + ADP [RHEA:52632]
Member: [amino group carrier protein]-gamma-(L-lysyl)-L-glutamate aminotransferase (EC 2.6.1.118); [amino-group carrier protein]-gamma-(L-ornithyl)-L-glutamate aminotransferase (EC 2.6.1.124). Genes: lysJ (C495_06238, L9WB38)
  [amino-group carrier protein]-C-terminal-gamma-(L-lysyl)-L-glutamate + 2-oxoglutarate = [amino-group carrier protein]-C-terminal-N-(1-carboxy-5-oxopentan-1-yl)-L-glutamine + L-glutamate [RHEA:41952]
  [amino-group carrier protein]-C-terminal-gamma-(L-ornithyl)-L-glutamate + 2-oxoglutarate = [amino-group carrier protein]-C-terminal-gamma-(L-glutamyl-5-semialdehyde)-L-glutamate + L-glutamate [RHEA:52672]
Member: [amino-group carrier protein]-5-phospho-L-glutamate reductase (EC 1.2.1.106); [amino-group carrier protein]-6-phospho-L-2-aminoadipate reductase (EC 1.2.1.103). Genes: argC (C495_06248, L9WBP2)
  [amino-group carrier protein]-C-terminal-gamma-(L-glutamyl-5-semialdehyde)-L-glutamate + phosphate + NADP(+) = [amino-group carrier protein]-C-terminal-gamma-(5-phospho-L-glutamyl)-L-glutamate + NADPH + H(+) [RHEA:52668]
  [amino-group carrier protein]-C-terminal-N-(1-carboxy-5-oxopentan-1-yl)-L-glutamine + phosphate + NADP(+) = [amino-group carrier protein]-C-terminal-N-(1-carboxy-5-phosphooxy-5-oxopentan-1-yl)-L-glutamine + NADPH + H(+) [RHEA:41948]
Member: [amino group carrier protein]-ornithine hydrolase (EC 3.5.1.132); [amino group carrier protein]-lysine hydrolase (EC 3.5.1.130). Genes: lysK (C495_06233, L9WEE7)
  [amino-group carrier protein]-C-terminal-gamma-(L-ornithyl)-L-glutamate + H2O = [amino-group carrier protein]-C-terminal-L-glutamate + L-ornithine [RHEA:52676]
  [amino-group carrier protein]-C-terminal-gamma-(L-lysyl)-L-glutamate + H2O = [amino-group carrier protein]-C-terminal-L-glutamate + L-lysine [RHEA:48684]
